Organism: Pseudomonas mangiferae. Proteins placed by automatic annotation (unreviewed entries).

Member: anhydro-N-acetylmuramic acid kinase (EC 2.7.1.170). Genes: anmK (FM069_07990, A0A553GZV5)
  1,6-anhydro-N-acetyl-beta-muramate + ATP + H2O = N-acetyl-D-muramate 6-phosphate + ADP + H(+) [RHEA:24952]

Pathway: 1,6-anhydro-N-acetylmuramate degradation (amino-sugar metabolism) in Pseudomonas mangiferae.
